5-phospho-alpha-D-ribose 1-diphosphate biosynthesis in Ferriphaselus amnicola

Class: Metabolic intermediate biosynthesis. Proteins placed by automatic annotation (unreviewed entries).

Sub-pathway: 5-phospho-alpha-D-ribose 1-diphosphate from D-ribose 5-phosphate (route I)
Step 1 of 1: ribose-phosphate diphosphokinase (EC 2.7.6.1). Genes: prs (OYT1_ch1031, A0A2Z6GAJ6)
  D-ribose 5-phosphate + ATP = 5-phospho-alpha-D-ribose 1-diphosphate + AMP + H(+) [RHEA:15609]
